Organism: Faecalibacterium duncaniae. Proteins placed by automatic annotation (unreviewed entries).

Sub-pathway: formate from pyruvate
Step 1 of 1: formate C-acetyltransferase (EC 2.3.1.54). Genes: pflB (FAEPRAA2165_02890, C7H993)
  formate + acetyl-CoA = pyruvate + CoA [RHEA:11844]

Pathway: pyruvate fermentation (fermentation) in Faecalibacterium duncaniae.
